Menaquinone biosynthesis in Pseudidiomarina andamanensis W-5T

Genome GCF_009734345.1 (Gammaproteobacteria); 4 of 12 orthologous groups present.

- MenH, 2-succinyl-6-hydroxy-2,4-cyclohexadiene-1-carboxylate synthase (COG0596; EC 4.2.99.20): D3795_RS00270 (WP_156265648.1, 362 aa), D3795_RS01545 (WP_156265848.1, 267 aa), D3795_RS01615 (WP_156265860.1, 303 aa), D3795_RS01735 (WP_156265880.1, 268 aa), D3795_RS04065 (WP_156266481.1, 260 aa), D3795_RS07545 (WP_156267578.1, 308 aa), D3795_RS09850 (WP_156268347.1, 260 aa), D3795_RS10950 (WP_156268699.1, 499 aa)
  5-enolpyruvoyl-6-hydroxy-2-succinyl-cyclohex-3-ene-1-carboxylate = (1R,6R)-6-hydroxy-2-succinyl-cyclohexa-2,4-diene-1-carboxylate + pyruvate
- MenE/FadK, O-succinylbenzoic acid-CoA ligase (COG0318; EC 6.2.1.26): D3795_RS01620 (WP_156265861.1, 559 aa), D3795_RS06395 (WP_156267189.1, 555 aa), D3795_RS07425 (WP_310942429.1, 549 aa)
  2-succinylbenzoate + ATP + CoA = 2-succinylbenzoyl-CoA + AMP + diphosphate
- FadM, 1,4-dihydroxy-2-naphthoyl-CoA hydrolase (COG0824; EC 3.1.2.28): D3795_RS00430 (WP_173020962.1, 145 aa)
  1,4-dihydroxy-2-naphthoyl-CoA + H2O = 1,4-dihydroxy-2-naphthoate + CoA + H(+)
- Add, 6-amino-6-deoxyfutalosine deaminase (COG1816; EC 3.5.4.40): D3795_RS10285 (WP_156268486.1, 409 aa)
  6-amino-6-deoxyfutalosine + H2O + H(+) = futalosine + NH4(+)
Not found in this genome: MenF (COG1169), MenD (COG1165), MenC (COG1441), MenB (COG0447), MenA (COG1575), MqnA (COG1427), MtnN (COG0775), MqnD (COG2107)
